Organism: Eikenella corrodens ATCC 23834
Category: Metabolic
Propagated by homology from PW000817

Description
The biosynthesis of threonine starts with oxalacetic acid interacting with an L-glutamic acid through an aspartate aminotransferase resulting in a oxoglutaric acid and an L-aspartic acid. The latter compound is then phosphorylated by an ATP driven Aspartate kinase resulting in an a release of an ADP and an L-aspartyl-4-phosphate. L-aspartyl-4-phosphate then interacts with a hydrogen ion through an NADPH driven aspartate semialdehyde dehydrogenase resulting in the release of a phosphate, an NADP and a L-aspartate-semialdehyde. The latter compound interacts with a hydrogen ion through a NADPH driven aspartate kinase / homoserine dehydrogenase resulting in the release of an NADP and a L-homoserine. L-homoserine is phosphorylated through an ATP driven homoserine kinase resulting in the release of an ADP, a hydrogen ion and a O-phosphohomoserine. O-phosphohomoserine then interacts with a water molecule and threonine synthase resulting in the release of a phosphate and an L-threonine.

Reactions among these elements
1. NADPH + L-Aspartate-semialdehyde + Hydrogen Ion => L-Homoserine + NADP; catalyst: Homoserine dehydrogenase
2. L-Aspartate-semialdehyde + Phosphate + NADP <= L-Aspartyl-4-phosphate + NADPH + Hydrogen Ion; catalyst: Aspartate-semialdehyde dehydrogenase
3. O-Phosphohomoserine + Water => Phosphate + L-Threonine; catalyst: threonine synthase

Proteins
Serine transporter; Aminotransferase; Aspartokinase; Aspartate-semialdehyde dehydrogenase; Homoserine dehydrogenase; 4-diphosphocytidyl-2-C-methyl-D-erythritol kinase; Threonine synthase

Genes in the diagram
EIKCOROL_00777, stp, EIKCOROL_00362, EIKCOROL_01210, asd, EIKCOROL_00951, ispE, EIKCOROL_00819, thrC, EIKCOROL_01407

Compounds and other labels in the diagram
a [protein]-(L-serine/L-threonine) ; a [protein]-(L-serine/L-threonine) phosphate; Acetyl-CoA; Adenosine diphosphate; Adenosine triphosphate; Aminomalonic acid; Calcium; Coenzyme A; Glycine; Hydrogen Ion; L-2-Amino-3-oxobutanoic acid; L-Aspartate-semialdehyde; L-Aspartic acid; L-Aspartyl-4-phosphate; L-Glutamic acid; L-Homoserine; L-Threonine; NAD; NADH; NAD  H+; NADP; NADPH; O-Phosphohomoserine; Oxalacetic acid; Oxoglutaric acid; Phosphate; Protein; Pyridoxal 5'-phosphate; Water; Zinc (II) ion

Pathway: Threonine Biosynthesis (PW410008)